Proline biosynthesis in Methanolobus zinderi DSM 21339

Genome GCF_013388255.1 (Euryarchaeota); 4 of 4 orthologous groups present.

- ProB, Glutamate 5-kinase (COG0263; EC 2.7.2.11): HWN40_RS02815 (WP_176964332.1, 385 aa)
- ProA, Gamma-glutamyl phosphate reductase (COG0014; EC 1.2.1.41): HWN40_RS02820 (WP_176964333.1, 453 aa)
- ProC, Pyrroline-5-carboxylate reductase (COG0345; EC 1.5.1.2): HWN40_RS12165 (WP_176965987.1, 271 aa)
- OCDMu, Ornithine cyclodeaminase (COG2423; EC 4.3.1.12): HWN40_RS08490 (WP_176965330.1, 326 aa)
